One subsystem of EMBL GEMs Nitrospirillum amazonense CBAmc CBAmC, a genome-scale metabolic model of Nitrospirillum amazonense CBAmc CBAmC: 8 reactions and 13 genes.
The model file names no subsystems; reactions are grouped by the subsystem or pathway that their identifiers have in BiGG, VMH, KEGG or MetaCyc, so a group may be only a fragment of its pathway.

reaction | equation | compartment | EC | gene rule | PMID
D-serine dehydrogenase | NADP+ + D-Serine <-> 2-Aminomalonate semialdehyde + H+ + NADPH | cytosol | - | WP_088871544.1 | -
L-serine dehydrogenase | NADP+ + L-Serine <-> 2-Aminomalonate semialdehyde + H+ + NADPH | cytosol | 1.1.1.276 | WP_088871235.1 or WP_088871544.1 | -
Phosphoglycerate dehydrogenase | 3-Phospho-D-glycerate + NAD+ -> 3-Phosphohydroxypyruvate + H+ + NADH | cytosol | 1.1.1.95 | WP_088871784.1 or WP_088872982.1 or WP_088874541.1 or WP_088875676.1 | -
Phosphoserine transaminase | 3-Phosphohydroxypyruvate + L-Glutamate -> 2-Oxoglutarate + O-Phospho-L-serine | cytosol | 2.6.1.52 | WP_088871785.1 | -
Phosphoserine phosphatase (L-serine) | H2O + O-Phospho-L-serine -> Phosphate + L-Serine | cytosol | 3.1.3.3 | WP_088870910.1 | -
Glycine hydroxymethyltransferase, reversible | L-Serine + 5,6,7,8-Tetrahydrofolate <-> Glycine + H2O + 5,10-Methylenetetrahydrofolate | cytosol | 2.1.2.1 | WP_088871452.1 | -
Glycine C-acetyltransferase | Acetyl-CoA + Glycine <-> L-2-Amino-3-oxobutanoate + CoA | cytosol | 2.3.1.37 | WP_088874892.1 or WP_088874898.1 | -
L-serine deaminase | L-Serine -> Ammonium + Pyruvate | cytosol | 4.3.1.19 | WP_004271504.1 or WP_088875048.1 | -

Subsystem: Glycine and Serine Metabolism